# Tyrosine metabolism - Drosophila sechellia
KEGG pathway dse00350
Organism: Drosophila sechellia (Eukaryotes > Animals > Insects > Diptera)
Projected from a reference pathway through KEGG orthologs, so not all of it need apply to this organism.
Class: Metabolism > Amino acid metabolism

## Tyrosine degradation, tyrosine => homogentisate (module M00044, complete in this genome)
Step 1: L-Tyrosine <=> 3-(4-Hydroxyphenyl)pyruvate. L-Tyrosine + 2-Oxoglutarate <=> 3-(4-Hydroxyphenyl)pyruvate + L-Glutamate (R00734, EC 2.6.1.1, 2.6.1.5). Catalysed by tyrosine aminotransferase: Tat (6618523); aspartate aminotransferase, cytoplasmic: Got1 (6609379); aspartate aminotransferase, mitochondrial: Got2 (6617429).
Step 2: 3-(4-Hydroxyphenyl)pyruvate => Homogentisate. 3-(4-Hydroxyphenyl)pyruvate + Oxygen <=> Homogentisate + CO2 (R02521, EC 1.13.11.27). Catalysed by 4-hydroxyphenylpyruvate dioxygenase: Hpd (6616307).
Step 3: Homogentisate => 4-Maleylacetoacetate. Homogentisate + Oxygen <=> 4-Maleylacetoacetate (R02519, EC 1.13.11.5). Catalysed by homogentisate 1,2-dioxygenase: hgo (6612130).
Step 4: 4-Maleylacetoacetate <=> 4-Fumarylacetoacetate (R03181, EC 5.2.1.2). Catalysed by maleylacetoacetate isomerase: GstZ2 (6607109), GstZ1 (6607110).
Step 5: 4-Fumarylacetoacetate => Acetoacetate + Fumarate. Acetoacetate + Fumarate <=> 4-Fumarylacetoacetate + H2O (R01364, EC 3.7.1.2). Catalysed by fumarylacetoacetase: Faa (6610711).

## Catecholamine biosynthesis, tyrosine => dopamine => noradrenaline => adrenaline (module M00042, partly present)
Step 1: L-Tyrosine => 3,4-Dihydroxy-L-phenylalanine. L-Tyrosine + Oxygen <=> 3,4-Dihydroxy-L-phenylalanine + H2O (R00731, EC 1.14.18.1). Catalysed by tyrosinase: PPO2 (6608277), 6609708. Alternatively: Tetrahydrobiopterin + L-Tyrosine + Oxygen <=> 3,4-Dihydroxy-L-phenylalanine + Dihydrobiopterin + H2O (R01815, EC 1.14.16.2). Catalysed by tyrosine 3-monooxygenase: ple (6611046).
Step 2: 3,4-Dihydroxy-L-phenylalanine => Dopamine. 3,4-Dihydroxy-L-phenylalanine <=> Dopamine + CO2 (R02080, EC 4.1.1.28). Catalysed by aromatic-L-amino-acid/L-tryptophan decarboxylase: Ddc (6614650).
Step 3: Dopamine => L-Noradrenaline. Dopamine + 2 Ascorbate + Oxygen <=> L-Noradrenaline + 2 Monodehydroascorbate + H2O (R02535, EC 1.14.17.1). Catalysed by dopamine beta-monooxygenase: Tbh (6620197).
Step 4: L-Noradrenaline => L-Adrenaline. Reaction R02533. No gene is listed for this step.

## Further reactions
* 3,4-Dihydroxy-L-phenylalanine => 3,4-Dihydroxyphenylacetaldehyde. 3,4-Dihydroxy-L-phenylalanine + Oxygen + H2O <=> 3,4-Dihydroxyphenylacetaldehyde + CO2 + Ammonia + Hydrogen peroxide (R11916, EC 4.1.1.107). Catalysed by 3,4-dihydroxyphenylacetaldehyde synthase: amd (6614648).
* 5,6-Dihydroxyindole => Indole-5,6-quinone. 2 5,6-Dihydroxyindole + Oxygen <=> 2 Indole-5,6-quinone + 2 H2O (R04884, EC 1.14.18.1). Catalysed by tyrosinase: PPO2, 6609708.
* L-Tyrosine => Tyramine. L-Tyrosine <=> Tyramine + CO2 (R00736, EC 4.1.1.28). Catalysed by aromatic-L-amino-acid/L-tryptophan decarboxylase: Ddc.
* Tyramine => 4-Hydroxyphenylacetaldehyde. Tyramine + H2O + Oxygen <=> 4-Hydroxyphenylacetaldehyde + Ammonia + Hydrogen peroxide (R02382, EC 1.4.3.4). Catalysed by monoamine oxidase: shps (6607718).
* 3-Fumarylpyruvate => Pyruvate + Fumarate. 3-Fumarylpyruvate + H2O <=> Fumarate + Pyruvate (R01085, EC 3.7.1.5). Catalysed by acylpyruvate hydrolase: 6620052.
* L-Tyrosine => Dopaquinone. 3,4-Dihydroxy-L-phenylalanine + L-Tyrosine + Oxygen <=> Dopaquinone + 3,4-Dihydroxy-L-phenylalanine + H2O (R02078, EC 1.14.18.1). Catalysed by tyrosinase: PPO2, 6609708.
* Dopamine => 3,4-Dihydroxyphenylacetaldehyde. Dopamine + H2O + Oxygen <=> 3,4-Dihydroxyphenylacetaldehyde + Ammonia + Hydrogen peroxide (R04300, EC 1.4.3.4). Catalysed by monoamine oxidase: shps.
* 3-Methoxytyramine => 3-Methoxy-4-hydroxyphenylacetaldehyde. 3-Methoxytyramine + H2O + Oxygen <=> 3-Methoxy-4-hydroxyphenylacetaldehyde + Hydrogen peroxide + Ammonia (R04890, EC 1.4.3.4). Catalysed by monoamine oxidase: shps.
* L-Noradrenaline => 3,4-Dihydroxymandelaldehyde. L-Noradrenaline + H2O + Oxygen <=> 3,4-Dihydroxymandelaldehyde + Ammonia + Hydrogen peroxide (R02532, EC 1.4.3.4). Catalysed by monoamine oxidase: shps.
* L-Normetanephrine => 3-Methoxy-4-hydroxyphenylglycolaldehyde. L-Normetanephrine + H2O + Oxygen <=> 3-Methoxy-4-hydroxyphenylglycolaldehyde + Ammonia + Hydrogen peroxide (R04893, EC 1.4.3.4). Catalysed by monoamine oxidase: shps.
* L-Adrenaline => 3,4-Dihydroxymandelaldehyde. L-Adrenaline + H2O + Oxygen <=> 3,4-Dihydroxymandelaldehyde + Methylamine + Hydrogen peroxide (R02919, EC 1.4.3.4). Catalysed by monoamine oxidase: shps.
* L-Metanephrine => 3-Methoxy-4-hydroxyphenylglycolaldehyde. L-Metanephrine + H2O + Oxygen <=> 3-Methoxy-4-hydroxyphenylglycolaldehyde + Hydrogen peroxide + Methylamine (R04894, EC 1.4.3.4). Catalysed by monoamine oxidase: shps.
* 3,4-Dihydroxyphenylethyleneglycol <=> 3,4-Dihydroxymandelaldehyde. 3,4-Dihydroxyphenylethyleneglycol + NAD+ <=> 3,4-Dihydroxymandelaldehyde + NADH + H+ (R04880, EC 1.1.1.1). Catalysed by alcohol dehydrogenase: 6605950, 6605951, Adh (6611292); S-(hydroxymethyl)glutathione dehydrogenase / alcohol dehydrogenase: Fdh (6606899).

## Other genes on the map
* Tdc2 (6607876): tyrosine decarboxylase [K22329; EC 4.1.1.25]

## Modules complete in this genome
* Tyrosine degradation, tyrosine => homogentisate (M00044)
